Hydrogen sulfide biosynthesis in Streptomyces antimycoticus

Class: Sulfur metabolism. Proteins placed by automatic annotation (unreviewed entries).

Sub-pathway: sulfite from sulfate
Step 1 of 3: sulfate adenylyltransferase (EC 2.7.7.4). Genes: cysD (SANT12839_070990, A0A4D4KIM2)
  sulfate + ATP + H(+) = adenosine 5'-phosphosulfate + diphosphate [RHEA:18133]
Step 2 of 3: adenylyl-sulfate kinase (EC 2.7.1.25). Genes: cysC (SANT12839_071000, A0A4D4KI32)
  adenosine 5'-phosphosulfate + ATP = 3'-phosphoadenylyl sulfate + ADP + H(+) [RHEA:24152]
